Cellular respiration > oxidative phosphorylation > cytochrome c > CCM cytochrome c maturation system (system I) > CcmABC complex > integral membrane component CcmB
Triticum turgidum, MapMan bin assignment (PLAZA 5.0)

Identifier: 2.4.4.2.1.2
Parent bin: Cellular respiration > oxidative phosphorylation > cytochrome c > CCM cytochrome c maturation system (system I) > CcmABC complex

Genes assigned to this bin (14):
TRITD1Av1G040350, TRITD1Av1G219660, TRITD1Bv1G226580, TRITD2Bv1G044750, TRITD2Bv1G250490, TRITD3Av1G030860, TRITD6Bv1G108110, TRITD6Bv1G108300, TRITD7Av1G020640, TRITD7Av1G028630, TRITD7Av1G051370, TRITD7Av1G067170, TRITD7Av1G208870, TRITD7Bv1G087700
